Organism: Mangrovibacterium diazotrophicum. Proteins placed by automatic annotation (unreviewed entries).

Member: nitrite reductase (cytochrome; ammonia-forming) (EC 1.7.2.2). Genes: nrfA (BC643_0109, A0A419W2Q9)
  6 Fe(III)-[cytochrome c] + NH4(+) + 2 H2O = 6 Fe(II)-[cytochrome c] + nitrite + 8 H(+) [RHEA:13089]
Other members. Genes: BC643_4575 (A0A419VUD1)

Pathway: nitrate reduction (assimilation) (nitrogen metabolism) in Mangrovibacterium diazotrophicum.
